# Nucleotide metabolism > deoxynucleotides > biosynthesis

Organism: Malus domestica
Source: MapMan bin assignment (PLAZA 5.0)

Nucleotide metabolism > deoxynucleotides > biosynthesis > ribonucleoside-diphosphate reductase heterodimer (6):
MD00G1139000, MD01G1010100, MD09G1010500, MD13G1182000, MD15G1339400, MD16G1182500

Nucleotide metabolism > deoxynucleotides > biosynthesis > thymidylate synthase (2):
MD05G1063200, MD10G1070700

Identifier: 6.3.1
Parent bin: Nucleotide metabolism > deoxynucleotides
Child terms with annotated genes: Nucleotide metabolism > deoxynucleotides > biosynthesis > ribonucleoside-diphosphate reductase heterodimer (6); Nucleotide metabolism > deoxynucleotides > biosynthesis > thymidylate synthase (2)
